Exchange and demand reactions in Lelliottia amnigena
Subsystem of Lelliottia_amnigena_S37_bc37_testmultiplegenomes (TheMEMOLab/SalmonMicrobialGenomeAtlas_SMGA), a genome-scale metabolic model of Lelliottia amnigena. It holds 7 reactions.

Boundary reactions, extracellular space, both ways: N-Acetylmuramate; Methane; L Cystine; Enterochelin; Fe-enterobactin; Ubiquinol-8.
Boundary reactions, cytosol, both ways: S-Adenosyl-4-methylthio-2-oxobutanoate.